# Protein homeostasis > ubiquitin-proteasome system > N-degron pathways > Pro/N-degron pathway > GID ubiquitination complex > ubiquitin-conjugating component GID3

Organism: Dioscorea dumetorum
Source: MapMan bin assignment (PLAZA 5.0)

Genes assigned to this bin (3):
- DDU407G0595
- DDU914G0208
- DDU895G0010

Identifier: 19.2.1.3.1.3
Parent bin: Protein homeostasis > ubiquitin-proteasome system > N-degron pathways > Pro/N-degron pathway > GID ubiquitination complex
